Organism: Calamus simplicifolius
Source: MapMan bin assignment (PLAZA 5.0)

Regulatory protein (2):
CALSI_Maker00012151, CALSI_Maker00029078

MapMan bin: Lipid metabolism > phytosterol biosynthesis > phytosterol homeostasis
Identifier: 5.5.5
Parent bin: Lipid metabolism > phytosterol biosynthesis
Child terms with annotated genes: Lipid metabolism > phytosterol biosynthesis > phytosterol homeostasis > regulatory protein (HISE1) (2)
